Target: A0A8I6AGM0
Organism: Rattus norvegicus (translated from human by orthology)
Evidence: text mining, prediction, high-throughput screens or automatic expansion of pathway diagrams; not curated as such by hand
Identifier: A0A8I6AGM0

Text-mined or predicted regulation:
Transcription factors without a cited paper, each regulates transcription of A0A8I6AGM0: A0A8I5ZMQ8, Foxa1, Gata2 [PAZAR, DoRothEA confidence D]